Organism: Brassica rapa
Source: MapMan bin assignment (PLAZA 5.0)

Genes assigned to this bin (2):
- BraA07t28596Z
- BraA01t03222Z

MapMan bin: Amino acid metabolism > biosynthesis > pyruvate family > pyruvate-derived amino acids > dihydroxy-acid dehydratase
Identifier: 4.1.3.2.3
Parent bin: Amino acid metabolism > biosynthesis > pyruvate family > pyruvate-derived amino acids
